MapMan bin: Protein modification > phosphorylation > CK protein kinase superfamily > protein kinase (CKL)
Species: Carpinus fangiana
Database: MapMan bin assignment (PLAZA 5.0)
Identifier: 18.4.4.1
Parent bin: Protein modification > phosphorylation > CK protein kinase superfamily

Genes assigned to this bin (8):
- Cfa002448
- Cfa003059
- Cfa003554
- Cfa013358
- Cfa021979
- Cfa022944
- Cfa022948
- Cfa024175
